# Motor proteins - Cryptococcus depauperatus
KEGG pathway cdep04814
Organism: Cryptococcus depauperatus (Eukaryotes > Fungi > Basidiomycetes > Tremellomycetes)
Derived from the reference map by orthology, which does not show that the pathway is active here.
Class: Cellular Processes > Cell motility

Genes
L203_101680 (91085893): (RefSeq) uncharacterized protein [K04648]
L203_100481 (91084697): tubulin alpha [K07374]
L203_102641 (91086852): tubulin beta [K07375]
L203_105976 (91090184): myosin heavy chain 9/10/11/14 [K10352]
L203_102772 (91086983): actin, other eukaryote [K10355]
L203_106278 (91090486): (RefSeq) myosin-1 [K10356]
L203_103898 (91088108): (RefSeq) uncharacterized protein [K10357]
L203_101815 (91086028): (RefSeq) uncharacterized protein [K10364]
L203_101886 (91086098): (RefSeq) uncharacterized protein [K10365]
L203_104433 (91088643): tubulin gamma [K10389]
L203_104941 (91089150): kinesin family member 1 [K10392]
L203_104213 (91088423): (RefSeq) uncharacterized protein [K10396; EC 5.6.1.3]
L203_101294 (91085507): kinesin family member 11 [K10398]
L203_100815 (91085029): (RefSeq) uncharacterized protein [K10402]
L203_100429 (91084645): kinesin family member 22 [K10403]
L203_103130 (91087341): kinesin family member C1 (minus-end-directed kinesin ATPase) [K10405; EC 5.6.1.4]
L203_103180 (91087391): dynein cytoplasmic 1 heavy chain [K10413]
L203_104494 (91088704): dynein cytoplasmic 1 intermediate chain [K10415]
L203_102768 (91086979): (RefSeq) uncharacterized protein [K10416]
L203_103100 (91087311): dynein light chain LC8-type [K10418]
L203_100821 (91085035): (RefSeq) uncharacterized protein [K10419]
L203_100980 (91085194): dynactin 4 [K10426]
L203_103608 (91087819): dynactin 5 [K10427]
L203_100359 (91084575): dynactin 6 [K10428]
L203_103762 (91087972): centromeric protein E [K11498]
L203_106026 (91090234): centromeric protein E [K11498]
L203_101054 (91085268): myosin regulatory light chain 12 [K12757]
L203_105478 (91089687): (RefSeq) uncharacterized protein [K16536]
L203_103398 (91087609): centractin [K16575]
L203_102140 (91086352): actin-related protein 10 [K16576]
L203_102989 (91087200): (RefSeq) uncharacterized protein [K17945]
